Oxidoreductases: acting on other nitrogenous compounds as donors (EC 1.7) in the metabolic network rhea_STAAN of Staphylococcus aureus (strain N315)

- preQ1 synthase: 7-aminomethyl-7-carbaguanine + 2 NADP(+) <=> 2 NADPH + 3 H(+) + 7-cyano-7-carbaguanine [generic compartment 1]. Genes: SA0683. EC 1.7.1.13
- GMP reductase: GMP + NADPH + 2 H(+) <=> IMP + NADP(+) + NH4(+) [generic compartment 1]. Genes: SA1172. EC 1.7.1.7
- FMN-dependent NADH-azoreductase: 2-(4-dimethylaminophenyl)diazenylbenzoate + 2 NADH + 2 H(+) <=> 2 NAD(+) + anthranilate + N,N-dimethyl-1,4-phenylenediamine [generic compartment 1]. Genes: SA0204. EC 1.7.1.17
